Pathway: Tryptophan metabolism - Burkholderia cepacia DDS 7H-2
KEGG pathway bced00380
Organism: Burkholderia cepacia DDS 7H-2 (Prokaryotes > Bacteria > Betaproteobacteria > Burkholderia)
The steps and any description are KEGG's general ones. This genome's genes are matched to them by orthology.
Class: Metabolism > Amino acid metabolism

## Tryptophan metabolism, tryptophan => kynurenine => 2-aminomuconate (module M00038, partly present)
1. L-Tryptophan => L-Formylkynurenine. L-Tryptophan + Oxygen <=> L-Formylkynurenine (R00678, EC 1.13.11.11). Catalysed by tryptophan 2,3-dioxygenase: kynA (DM42_2490).
2. L-Formylkynurenine => L-Kynurenine. L-Formylkynurenine + H2O <=> Formate + L-Kynurenine (R01959, EC 3.5.1.9). Catalysed by arylformamidase: kynB (DM42_2492).
3. L-Kynurenine => 3-Hydroxy-L-kynurenine. Reaction R01960. No gene is listed for this step.
4. 3-Hydroxy-L-kynurenine => 3-Hydroxyanthranilate. 3-Hydroxy-L-kynurenine + H2O <=> 3-Hydroxyanthranilate + L-Alanine (R02668, EC 3.7.1.3). Catalysed by kynureninase: kynU (DM42_2491).
5. 3-Hydroxyanthranilate => 2-Amino-3-carboxymuconate semialdehyde. Reaction R02665. No gene is listed for this step.
6. 2-Amino-3-carboxymuconate semialdehyde => 2-Aminomuconate semialdehyde. Reaction R04323. No gene is listed for this step.
7. 2-Aminomuconate semialdehyde => 2-Aminomuconate. 2-Aminomuconate semialdehyde + NAD+ + H2O <=> 2-Aminomuconate + H+ + NADH (R03889, EC 1.2.1.32). Catalysed by aminomuconate-semialdehyde/2-hydroxymuconate-6-semialdehyde dehydrogenase: DM42_4994.

## Further reactions
3-Hydroxyanthranilate => Cinnavalininate. 2 3-Hydroxyanthranilate + 4 Oxygen <=> Cinnavalininate + 2 Superoxide + 2 Hydrogen peroxide + 2 H+ (R02670, EC 1.11.1.21, 1.11.1.6). Catalysed by catalase: DM42_1766, DM42_4155, DM42_6472, DM42_7100; catalase-peroxidase: katG (DM42_1113).
Indole-3-acetaldehyde => Indole-3-acetate. Indole-3-acetaldehyde + NAD+ + H2O <=> Indole-3-acetate + NADH + H+ (R02678, EC 1.2.1.3). Catalysed by aldehyde dehydrogenase (NAD+): DM42_2657, DM42_3430, DM42_5890, DM42_6612, DM42_6772, DM42_6890.
(Indol-3-yl)acetamide => Indole-3-acetate. (Indol-3-yl)acetamide + H2O <=> Indole-3-acetate + Ammonia (R03096, EC 3.5.1.4). Catalysed by amidase: DM42_1553, DM42_3543, amiE (DM42_3773), DM42_4449, DM42_4553, DM42_6122.
3-Indoleacetonitrile => Indole-3-acetate. 3-Indoleacetonitrile + 2 H2O <=> Indole-3-acetate + Ammonia (R03093, EC 3.5.5.1). Catalysed by nitrilase: nit2 (DM42_1138), DM42_6468.
L-Formylkynurenine => Formylanthranilate. L-Formylkynurenine + H2O <=> Formylanthranilate + L-Alanine (R03936, EC 3.7.1.3). Catalysed by kynureninase: kynU.
Formylanthranilate => Anthranilate. Formylanthranilate + H2O <=> Formate + Anthranilate (R00988, EC 3.5.1.9). Catalysed by arylformamidase: kynB.
L-Kynurenine => Anthranilate. L-Kynurenine + H2O <=> Anthranilate + L-Alanine (R00987, EC 3.7.1.3). Catalysed by kynureninase: kynU.
2-Oxoadipate => Glutaryl-CoA. 2-Oxoadipate + CoA + NAD+ <=> Glutaryl-CoA + CO2 + NADH + H+ (R01933, EC 1.2.1.-). Catalysed by dihydrolipoyl dehydrogenase: lpdA (DM42_187), lpdA (DM42_2953), lpdA (DM42_476); 2-oxoglutarate dehydrogenase E2 component (dihydrolipoamide succinyltransferase): sucB (DM42_188).
Glutaryl-CoA => Crotonoyl-CoA. Glutaryl-CoA + Electron-transferring flavoprotein <=> Crotonoyl-CoA + Reduced electron-transferring flavoprotein + CO2 (R02488, EC 1.3.8.6). Catalysed by glutaryl-CoA dehydrogenase: DM42_1016.
Crotonoyl-CoA => (S)-3-Hydroxybutanoyl-CoA. (S)-3-Hydroxybutanoyl-CoA <=> Crotonoyl-CoA + H2O (R03026, EC 4.2.1.17). Catalysed by enoyl-CoA hydratase: DM42_1299.
Acetoacetyl-CoA => Acetyl-CoA. 2 Acetyl-CoA <=> CoA + Acetoacetyl-CoA (R00238, EC 2.3.1.9). Catalysed by acetyl-CoA C-acetyltransferase: DM42_2298, DM42_3312, DM42_7297, DM42_7363.
5-Hydroxy-N-formylkynurenine => 5-Hydroxykynurenine. 5-Hydroxy-N-formylkynurenine + H2O <=> 5-Hydroxykynurenine + Formate (R04911, EC 3.5.1.9). Catalysed by arylformamidase: kynB.
5-Hydroxyindoleacetaldehyde => 5-Hydroxyindoleacetate. 5-Hydroxyindoleacetaldehyde + NAD+ + H2O <=> 5-Hydroxyindoleacetate + H+ + NADH (R04903, EC 1.2.1.3). Catalysed by aldehyde dehydrogenase (NAD+): DM42_2657, DM42_3430, DM42_5890, DM42_6612, DM42_6772, DM42_6890.
Melatonin => 6-Hydroxymelatonin. Melatonin + [Reduced NADPH---hemoprotein reductase] + Oxygen <=> 6-Hydroxymelatonin + [Oxidized NADPH---hemoprotein reductase] + H2O (R03629, EC 1.14.14.1). Catalysed by cytochrome P450 / NADPH-cytochrome P450 reductase: DM42_5902.
